Reactions with no subsystem in Slackia exigua ATCC 700122
Subsystem of AGORA2 Slackia exigua ATCC 700122, a genome-scale metabolic model of Slackia exigua ATCC 700122, version 2.01. It holds 21 reactions and 45 genes.

- ADP [cytosol] + 4 proton [extracellular space] + hydrogenphosphate [cytosol] -> ATP [cytosol] + Water [cytosol] + 3 proton [cytosol]. ATP synthase (four protons for one ATP) (EC 3.6.3.14), encoded by 649764.3.peg.732 and 649764.3.peg.733 and 649764.3.peg.734 and 649764.3.peg.735 and 649764.3.peg.736 and 649764.3.peg.737 and 649764.3.peg.738 and 649764.3.peg.739.
- 2 proton [cytosol] + 0.5 O2 [cytosol] + Ubiquinol-8 [cytosol] -> Water [cytosol] + 2 proton [extracellular space] + Ubiquinone-8 [cytosol]. cytochrome oxidase bd (ubiquinol-8: 2 protons) (EC 1.10.3.14), encoded by 649764.3.1015_19.peg or 649764.3.1016_17.peg.
- 2 proton [cytosol] + Menaquinol 8 [cytosol] + 0.5 O2 [cytosol] -> Water [cytosol] + 2 proton [extracellular space] + Menaquinone 8 [cytosol]. cytochrome oxidase bd (menaquinol-8: 2 protons) (EC 1.10.3.12), encoded by 649764.3.1015_19.peg or 649764.3.1016_17.peg.
- 0.0030965 10-Formyltetrahydrofolate + 0.0030965 2-Demethylmenaquinone 8 + 0.0030965 5-Methyltetrahydrofolate + 0.0030965 acyl carrier protein + 0.025011 Peptidoglycan polymer (n subunits) + 0.0030965 Adenosylcobalamin + 0.42793 L-alanine + 0.0030965 S-Adenosyl-L-methionine + 0.2467 L-arginine + 0.20083 L-asparagine + 0.20083 L-aspartate + 40.1102 ATP + 0.0030965 calcium(2+) + 0.0030965 Chloride + 0.010648 cardiolipin (tetraoctadecanoyl, n-C18:0) + 0.010648 cardiolipin (14-methyl-hexadecanoyl, anteiso-C17) + 0.010648 cardiolipin (15-methyl-hexadecanoyl, iso-C17) + 0.0030965 Coenzyme A + 0.0030965 Co2+ + 0.084104 CTP + 0.0030965 Cu2+ + 0.076146 L-cysteine + 0.012142 dATP + 0.019896 dCTP + 0.019896 dGTP + DNA replication + 0.012142 dTTP + 0.0030965 Flavin adenine dinucleotide oxidized + 0.0030965 Fe2+ + 0.0030965 Fe3+ + 0.21909 L-glutamine + 0.21909 L-glutamate + 0.50987 Glycine + 0.001806 glycerol teichoic acid (n=45), linked, unsubstituted + 0.001806 glycerol teichoic acid (n=45), linked, D-ala substituted + 0.001806 glycerol teichoic acid (n=45), linked, glucose substituted + 0.0030965 Reduced glutathione + 0.13541 GTP + 35.5403 Water + 0.079264 L-histidine + 0.2418 L-isoleucine + 0.0030965 potassium + 0.37539 L-leucine + 0.28544 L-lysine + 0.1278 L-methionine + 0.0030965 magnesium + 0.0030965 Mn2+ + 0.0030965 Menaquinone 8 + 0.0030965 Nicotinamide adenine dinucleotide + 0.0030965 Nicotinamide adenine dinucleotide phosphate + 0.010648 phosphatidylethanolamine (dioctadecanoyl, n-C18:0) + 0.010648 Phosphatidylethanolamine (14-methyl-hexadecanoyl, anteiso-C17) + 0.010648 Phosphatidylethanolamine (15-methyl-hexadecanoyl, iso-C17) + 0.010648 Phosphatidylglycerol (dioctadecanoyl, n-C18:0) + 0.010648 Phosphatidylglycerol (14-methyl-hexadecanoyl, anteiso-C17) + 0.010648 Phosphatidylglycerol (15-methyl-hexadecanoyl, iso-C17) + 0.15452 L-phenylalanine + 0.0030965 Protoheme + 0.18435 L-proline + Protein biosynthesis + 0.0030965 Putrescine + 0.0030965 Pyridoxal 5-phosphate + 0.0030965 Ubiquinone-8 + 0.0030965 Riboflavin + RNA transcription + 0.17946 L-serine + 0.0030965 Siroheme + 0.0030965 sulfate + 0.0030965 Spermidine + 0.001885 minor teichoic acid (acetylgalactosamine glucose phosphate, n=30) + 0.0030965 5,6,7,8-Tetrahydrofolate + 0.0030965 Thiamine diphosphate + 0.21107 L-threonine + 0.047202 L-tryptophan + 0.12068 L-tyrosine + 0.025011 Undecaprenyl diphosphate + 0.090832 UTP + 0.35223 L-valine + 0.0030965 Zinc -> 0.025011 Peptidoglycan polymer (n-1 subunits) + 40 ADP + 0.0030965 apoprotein + Produced biomass + 0.0030965 Cobinamide + 0.0030965 5,6-Dimethylbenzimidazole + 40 proton + 39.9969 hydrogenphosphate + 0.48459 Diphosphate in the cytosol. biomass447, no gene assigned.
- Dimethyl sulfoxide + Menaquinol 8 -> Dimethyl sulfide + Water + Menaquinone 8 in the cytosol. Dimethyl sulfoxide reductase (Menaquinol 8) (EC 1.8.5.3), encoded by (g.2778.peg.636 or g.2778.peg.1030 or g.2778.peg.59 or g.2778.peg.1510 or g.2778.peg.1738) and g.2778.peg.1788 and (g.2778.peg.226 or g.2778.peg.159 or g.2778.peg.1191 or g.2778.peg.1272).
- 2-Demethylmenaquinol 8 + Dimethyl sulfoxide -> 2-Demethylmenaquinone 8 + Dimethyl sulfide + Water in the cytosol. Dimethyl sulfoxide reductase (Demethylmenaquinol 8) (EC 1.8.5.3), encoded by (g.2778.peg.1738 or g.2778.peg.1510 or g.2778.peg.59 or g.2778.peg.1030 or g.2778.peg.636) and g.2778.peg.1788 and (g.2778.peg.159 or g.2778.peg.226 or g.2778.peg.1272 or g.2778.peg.1191).
- 2-Demethylmenaquinol 8 [cytosol] + Dimethyl sulfoxide [extracellular space] -> 2-Demethylmenaquinone 8 [cytosol] + Dimethyl sulfide [extracellular space] + Water [extracellular space]. Dimethyl sulfoxide reductase (2-demethylmenaquinone), encoded by 649764.3.1477_14.peg or 649764.3.1478_16.peg or 649764.3.1682_16.peg or 649764.3.1683_13.peg or 649764.3.392_17.peg or 649764.3.393_14.peg or 649764.3.712_18.peg or 649764.3.714_16.peg or 649764.3.715_16.peg or 649764.3.716_13.peg or 649764.3.934_17.peg or 649764.3.935_14.peg.
- Dimethyl sulfoxide [extracellular space] + Menaquinol 8 [cytosol] -> Dimethyl sulfide [extracellular space] + Water [extracellular space] + Menaquinone 8 [cytosol]. Dimethyl sulfoxide reductase (Menaquinol), encoded by 649764.3.1477_14.peg or 649764.3.1478_16.peg or 649764.3.1682_16.peg or 649764.3.1683_13.peg or 649764.3.392_17.peg or 649764.3.393_14.peg or 649764.3.712_18.peg or 649764.3.714_16.peg or 649764.3.715_16.peg or 649764.3.716_13.peg or 649764.3.934_17.peg or 649764.3.935_14.peg.
- Formate [cytosol] + 3 proton [cytosol] + Ubiquinone-8 [cytosol] -> Carbon dioxide [cytosol] + 2 proton [extracellular space] + Ubiquinol-8 [cytosol]. formate dehydrogenase (quinone-8: 2 protons) (EC 1.1.5.6), encoded by unknown genes and g.2778.peg.1564 and unknown gene.
- 2 Fe2+ + proton + Nicotinamide adenine dinucleotide <-> 2 Fe3+ + Nicotinamide adenine dinucleotide - reduced in the cytosol. Fe2 NAD oxidoreductase, encoded by g.2778.peg.1519.
- proton + Nicotinamide adenine dinucleotide - reduced + Riboflavin -> Nicotinamide adenine dinucleotide + Reduced riboflavin in the cytosol. flavin reductase (NAD) (EC 1.5.1.36, 1.5.1.41), encoded by g.2778.peg.1486.
- Hydrogen [cytosol] + 2 proton [cytosol] + Ubiquinone-8 [cytosol] -> 2 proton [extracellular space] + Ubiquinol-8 [cytosol]. hydrogenase (ubiquinone-8: 2 protons) (EC 1.12.99.6), encoded by unknown genes and g.2778.peg.42 and unknown genes.
- Menaquinol 8 [cytosol] + Nitrate [extracellular space] -> Water [extracellular space] + Menaquinone 8 [cytosol] + Nitrite [extracellular space]. Respiratory nitrate reductase, periplasmic (Menaquinol) (EC 1.9.6.1), encoded by 649764.3.539_23.peg or 649764.3.543_21.peg or 649764.3.544_25.peg.
- 2 proton [extracellular space] + 3 Menaquinol 8 [cytosol] + Nitrite [extracellular space] -> 2 Water [extracellular space] + 3 Menaquinone 8 [cytosol] + Ammonium [extracellular space]. Ammonia-forming cytochrome c nitrite reductase, periplasmic (Menaquinol) (EC 1.7.2.2), encoded by 649764.3.1736_56.peg.
- 2 proton [extracellular space] + Nitrite [extracellular space] + 3 Ubiquinol-8 [cytosol] -> 2 Water [extracellular space] + Ammonium [extracellular space] + 3 Ubiquinone-8 [cytosol]. Ammonia-forming cytochrome c nitrite reductase, periplasmic (Ubiquinol) (EC 1.7.2.2), encoded by 649764.3.1736_56.peg.
- Nitrate [extracellular space] + Ubiquinol-8 [cytosol] -> Water [extracellular space] + Nitrite [extracellular space] + Ubiquinone-8 [cytosol]. Respiratory nitrate reductase, periplasmic (Ubiquinol) (EC 1.9.6.1), encoded by 649764.3.539_23.peg or 649764.3.543_21.peg or 649764.3.544_25.peg.
- 6 Ferricytochrome c + 2 Water + Ammonium <-> 6 Ferrocytochrome C + 8 proton + Nitrite in the cytosol. Cytochrome c nitrite reductase (EC 1.7.2.2), encoded by g.2778.peg.789.
- 2-Demethylmenaquinol 8 [cytosol] + Polysulfide [extracellular space] -> 2-Demethylmenaquinone 8 [cytosol] + 2 Hydrogen sulfide [extracellular space]. Polysulfide reductase (2-demethylmenaquinone), encoded by 649764.3.peg.1753 and 649764.3.peg.1754 and 649764.3.peg.1755 and 649764.3.peg.1751.
- Menaquinol 8 [cytosol] + Polysulfide [extracellular space] -> 2 Hydrogen sulfide [extracellular space] + Menaquinone 8 [cytosol]. Polysulfide reductase (Menaquinol) (EC 1.8.5.-), encoded by 649764.3.peg.1753 and 649764.3.peg.1754 and 649764.3.peg.1755 and 649764.3.peg.1751.
- proton + Menaquinol 8 + Trimethylamine N-oxide -> Water + Menaquinone 8 + trimethylamine in the cytosol. Trimethylamine N-oxide reductase (menaquinol 8) (EC 1.6.6.9), encoded by g.2778.peg.1788 and (g.2778.peg.226 or g.2778.peg.159 or g.2778.peg.1191 or g.2778.peg.1272) and (g.2778.peg.636 or g.2778.peg.1030 or g.2778.peg.59 or g.2778.peg.1510 or g.2778.peg.1738).
- 2-Demethylmenaquinol 8 + proton + Trimethylamine N-oxide -> 2-Demethylmenaquinone 8 + Water + trimethylamine in the cytosol. Trimethylamine N-oxide reductase (demethylmenaquinol 8) (EC 1.6.6.9), encoded by (g.2778.peg.59 or g.2778.peg.1030 or g.2778.peg.636 or g.2778.peg.1510 or g.2778.peg.1738) and g.2778.peg.1788 and (g.2778.peg.1191 or g.2778.peg.1272 or g.2778.peg.159 or g.2778.peg.226).

Genes: 649764.3.peg.732, 649764.3.peg.733, 649764.3.peg.734, 649764.3.peg.735, 649764.3.peg.736, 649764.3.peg.737, 649764.3.peg.738, 649764.3.peg.739, 649764.3.1015_19.peg, 649764.3.1016_17.peg, g.2778.peg.636, g.2778.peg.1030, g.2778.peg.59, g.2778.peg.1510, g.2778.peg.1738, g.2778.peg.1788, g.2778.peg.226, g.2778.peg.159, g.2778.peg.1191, g.2778.peg.1272, 649764.3.1477_14.peg, 649764.3.1478_16.peg, 649764.3.1682_16.peg, 649764.3.1683_13.peg, 649764.3.392_17.peg, 649764.3.393_14.peg, 649764.3.712_18.peg, 649764.3.714_16.peg, 649764.3.715_16.peg, 649764.3.716_13.peg, 649764.3.934_17.peg, 649764.3.935_14.peg, g.2778.peg.1564, g.2778.peg.1519, g.2778.peg.1486, g.2778.peg.42, 649764.3.1736_56.peg, 649764.3.539_23.peg, 649764.3.543_21.peg, 649764.3.544_25.peg, g.2778.peg.789, 649764.3.peg.1753, 649764.3.peg.1754, 649764.3.peg.1755, 649764.3.peg.1751